EMBL GEMs Thermogemmatispora onikobensis NBRC 111776: Central Metabolism
Organism: Thermogemmatispora onikobensis NBRC 111776
5 reactions and 6 genes.
The model file names no subsystems; reactions are grouped by the subsystem or pathway that their identifiers have in BiGG, VMH, KEGG or MetaCyc, so a group may be only a fragment of its pathway.

1. Glycerol-3-phosphate dehydrogenase (FAD) (G3PD), EC 1.1.99.5
   FAD + Glycerol 3-phosphate -> Dihydroxyacetone phosphate + FADH2  (cytosol)
   Genes: WP_069804045.1

2. Gamma-hydroxybutyrate dehydrogenase (NADPH) (GHBDHy), EC 1.1.1.-, 1.1.1.
   H+ + NADPH + Succinic semialdehyde <-> Gamma-hydroxybutyrate + NADP+  (cytosol)
   Genes: WP_069803196.1

3. Isobutyryl-CoA mutase (IBTMr), EC 5.4.99.13
   Butanoyl-CoA <-> Isobutyryl-CoA  (cytosol)
   Genes: WP_069805149.1 and WP_084658331.1

4. Inositol 2-dehydrogenase (INS2D), EC 1.1.1.18
   Myo-Inositol + NAD+ -> H+ + NADH + 2-Inosose  (cytosol)
   Genes: WP_069805550.1

5. Pyruvate,phosphate dikinase. (PPDK), EC 2.7.9.1
   ATP + Phosphate + Pyruvate -> AMP + H+ + Phosphoenolpyruvate + Diphosphate  (cytosol)
   Genes: WP_084658322.1